Organism: Anaerococcus porci. Proteins placed by automatic annotation (unreviewed entries).

Sub-pathway: sn-glycerol 3-phosphate from glycerol
Step 1 of 1: glycerol kinase (EC 2.7.1.30). Genes: glpK (FYJ26_06830, A0A6N7VVL7)
  glycerol + ATP = sn-glycerol 3-phosphate + ADP + H(+) [RHEA:21644]

Pathway: glycerol degradation via glycerol kinase pathway (polyol metabolism) in Anaerococcus porci.
